Pathway: Streptomycin biosynthesis - Bifidobacterium coryneforme
KEGG pathway bcor00521
Organism: Bifidobacterium coryneforme (Prokaryotes > Bacteria > Actinomycetota > Bifidobacterium)
Genes are placed on KEGG's reference pathway by orthology. The organism may not use every step.
Class: Metabolism > Biosynthesis of other secondary metabolites

Streptomycin is an aminocyclitol-aminoglycoside antibiotic produced by Streptomyces griseus. Streptomycin consists of aminocyclitol (streptidine), 6-deoxyhexose (streptose), and N-methyl-L-glucosamine moieties, which are formed by independent biosynthetic pathways. All of the moieties are derived from D-glucose. The streptidine moiety is synthesized via myo-inositol, which is then oxidized at C-1 and transaminated to give scyllo-inosamine. After phosphorylation, the compound is transamidinated by arginine. The same procedure is repeated at the C-3 position. The streptose moiety is made from D-glucose via a dTDP-glucose pathway. The exact biosynthetic route for the N-methyl-L-glucosamine moiety is unknown, though the biosynthetic gene cluster have been proposed.

dTDP-L-Rha biosynthesis, Glc-1P => dTDP-L-Rha (module M00793, complete in this genome)
Step 1: D-Glucose 1-phosphate => dTDP-glucose. dTTP + D-Glucose 1-phosphate <=> Diphosphate + dTDP-glucose (R02328, EC 2.7.7.24). Catalysed by glucose-1-phosphate thymidylyltransferase: BCOR_0225.
Step 2: dTDP-glucose => dTDP-4-oxo-6-deoxy-D-glucose. dTDP-glucose <=> dTDP-4-oxo-6-deoxy-D-glucose + H2O (R06513, EC 4.2.1.46). Catalysed by dTDP-glucose 4,6-dehydratase: BCOR_0223.
Step 3: dTDP-4-oxo-6-deoxy-D-glucose <=> dTDP-4-dehydro-beta-L-rhamnose (R06514, EC 5.1.3.13). Catalysed by dTDP-4-dehydrorhamnose 3,5-epimerase/reductase: BCOR_0224.
Step 4: dTDP-4-dehydro-beta-L-rhamnose => dTDP-L-rhamnose. dTDP-L-rhamnose + NADP+ <=> dTDP-4-dehydro-beta-L-rhamnose + NADPH + H+ (R02777, EC 1.1.1.133). Catalysed by dTDP-4-dehydrorhamnose 3,5-epimerase/reductase: BCOR_0224.

Further reactions
* D-Glucose 1-phosphate <=> D-Glucose 6-phosphate (R08639, EC 5.4.2.2). Catalysed by phosphoglucomutase: BCOR_1123.
* D-Glucose 6-phosphate <=> 1D-myo-Inositol 3-phosphate (R07324, EC 5.5.1.4). Catalysed by myo-inositol-1-phosphate synthase: BCOR_1317.
* 1D-myo-Inositol 3-phosphate => myo-Inositol. 1D-myo-Inositol 3-phosphate + H2O <=> myo-Inositol + Orthophosphate (R01187, EC 3.1.3.25). Catalysed by myo-inositol-1(or 4)-monophosphatase: BCOR_0943.

Modules complete in this genome
* dTDP-L-Rha biosynthesis, Glc-1P => dTDP-L-Rha (M00793)
